Malonyl-CoA biosynthesis in Anaerosphaera multitolerans

Class: Lipid metabolism. Proteins placed by automatic annotation (unreviewed entries).

Sub-pathway: malonyl-CoA from acetyl-CoA
Step 1 of 1: biotin carboxylase (EC 6.3.4.14). Genes: accC (EF514_05845, A0A437S725)
  N(6)-biotinyl-L-lysyl-[protein] + hydrogencarbonate + ATP = N(6)-carboxybiotinyl-L-lysyl-[protein] + ADP + phosphate + H(+) [RHEA:13501]
Step 1 of 1: acetyl-CoA carboxytransferase (EC 2.1.3.15). Genes: accD (EF514_05840, A0A437S7C7), accA (EF514_05835, A0A437S7L8)
  N(6)-carboxybiotinyl-L-lysyl-[protein] + acetyl-CoA = N(6)-biotinyl-L-lysyl-[protein] + malonyl-CoA [RHEA:54728]
